Aflatoxin biosynthesis in Halovivax ruber (strain DSM 18193 / JCM 13892 / XH-70)
Subsystem of Path2Models BMID000000142256, a genome-scale metabolic model of Halovivax ruber (strain DSM 18193 / JCM 13892 / XH-70). It holds 1 reaction and 1 gene.
The model assigns no subsystems; reactions are grouped by the KEGG pathway of their KEGG reaction, so a group may be only a fragment of its pathway. Arrows are two-way because the pipeline did not curate directions.

- H(+) + malonyl-CoA(5-) + ADP + phosphate <-> acetyl-CoA(4-) + ATP + bicarbonate in the intracellular. Acetyl-CoA:carbon-dioxide ligase (ADP-forming) (EC 6.4.1.2), encoded by HALRU_RS09000 [Halru_1858].